Iron-sulfur cluster biosynthesis in Aminipila butyrica

Class: Cofactor biosynthesis. Proteins placed by automatic annotation (unreviewed entries).

Member: cysteine desulfurase (EC 2.8.1.7). Genes: nifS (Ami103574_00975, A0A858BV75), nifS (Ami103574_08690, A0A858BW39)
  (sulfur carrier)-H + L-cysteine = (sulfur carrier)-SH + L-alanine [RHEA:43892]
